Organism: Oryza sativa ssp. indica
Source: MapMan bin assignment (PLAZA 5.0)

Genes assigned to this bin (3):
- OsR498G0204761600.01
- OsR498G1018786300.01
- OsR498G0611935700.01

MapMan bin: Carbohydrate metabolism > starch metabolism > biosynthesis > starch synthase activities > starch synthase (SSII)
Identifier: 3.2.2.4.2
Parent bin: Carbohydrate metabolism > starch metabolism > biosynthesis > starch synthase activities
